Lactococcus lactis 1064-C11: enzymatic reactions outside pathways, EC 2.6

Source: Lactococcus_lactis_1064_C11_PGDB

Reactions:
- L-tryptophan + 2-oxoglutarate <=> (indol-3-yl)pyruvate + L-glutamate (EC 2.6.1.1, 2.6.1.27; TRYPTOPHAN-AMINOTRANSFERASE-RXN)
   enzyme: Aspartate aminotransferase, encoded by PPHIGDPK_00124
- L-cysteate + 2-oxoglutarate <=> 3-sulfopyruvate + L-glutamate (EC 2.6.1.1; RXN-11737)
   enzyme: Aspartate aminotransferase, encoded by PPHIGDPK_00124
- L-aspartate + 2-oxoglutarate <=> oxaloacetate + L-glutamate (EC 2.6.1.1; RXN-13697)
   enzyme: Aspartate aminotransferase, encoded by PPHIGDPK_00124
- pyruvate + L-serine <=> L-alanine + hydroxypyruvate (EC 2.6.1.51; SERINE--PYRUVATE-AMINOTRANSFERASE-RXN)
   enzyme: Serine-pyruvate aminotransferase, encoded by PPHIGDPK_00898
- 2-oxoglutarate + L-alanine <=> L-glutamate + pyruvate (EC 2.6.1.2; RXN-13698)
   enzyme: Glutamate-pyruvate aminotransferase AlaA, encoded by alaA (PPHIGDPK_01191)
